Pathway: Pyrimidine metabolism - Helianthus annuus (common sunflower)
KEGG pathway han00240
Organism: Helianthus annuus (common sunflower) (Eukaryotes > Plants > Eudicots > Daisy family)
Genes are placed on KEGG's reference pathway by orthology. The organism may not use every step.
Class: Metabolism > Nucleotide metabolism

Pyrimidine degradation, uracil => beta-alanine, thymine => 3-aminoisobutanoate (module M00046, complete in this genome)
(1) Uracil <=> 5,6-Dihydrouracil. 5,6-Dihydrouracil + NADP+ <=> Uracil + NADPH + H+ (R00978, EC 1.3.1.2). Catalysed by dihydropyrimidine dehydrogenase (NADP+): 110912634, 110918786.
(2) 5,6-Dihydrouracil <=> 3-Ureidopropionate. 5,6-Dihydrouracil + H2O <=> 3-Ureidopropionate (R02269, EC 3.5.2.2). Catalysed by dihydropyrimidinase: 110899773.
(3) 3-Ureidopropionate => beta-Alanine. 3-Ureidopropionate + H2O <=> beta-Alanine + CO2 + Ammonia (R00905, EC 3.5.1.6). Catalysed by beta-ureidopropionase: 110885332.
(4) New starting compound: Thymine <=> (R)-5,6-Dihydrothymine. (R)-5,6-Dihydrothymine + NADP+ <=> Thymine + NADPH + H+ (R01415, EC 1.3.1.2). Catalysed by dihydropyrimidine dehydrogenase (NADP+): 110912634, 110918786.
(5) (R)-5,6-Dihydrothymine <=> (R)-3-Ureidoisobutyrate. (R)-5,6-Dihydrothymine + H2O <=> (R)-3-Ureidoisobutyrate (R03055, EC 3.5.2.2). Catalysed by dihydropyrimidinase: 110899773.
(6) (R)-3-Ureidoisobutyrate => (R)-3-Amino-2-methylpropanoate. (R)-3-Ureidoisobutyrate + H2O <=> (R)-3-Amino-2-methylpropanoate + CO2 + Ammonia (R04666, EC 3.5.1.6). Catalysed by beta-ureidopropionase: 110885332.

Pyrimidine deoxyribonucleotide biosynthesis, UDP => dTTP (module M00938, complete in this genome)
(1) UDP => dUDP. dUDP + Thioredoxin disulfide + H2O <=> Thioredoxin + UDP (R02018, EC 1.17.4.1). Catalysed by ribonucleoside-diphosphate reductase subunit M1: 110878239, 110912757; ribonucleoside-diphosphate reductase subunit M2: 110894096, 110904092, 110911212.
(2) dUDP <=> dUTP. ATP + dUDP <=> ADP + dUTP (R02331, EC 2.7.4.6). Catalysed by nucleoside-diphosphate kinase: 110873594, 110890832, 110915759, 110930566.
(3) dUTP => dUMP. dUTP + H2O <=> dUMP + Diphosphate (R02100, EC 3.6.1.23). Catalysed by dUTP diphosphatase: 110872824, 110941465.
(4) dUMP => dTMP. dUMP + 5,10-Methylenetetrahydrofolate <=> Dihydrofolate + dTMP (R02101, EC 2.1.1.45). Catalysed by dihydrofolate reductase / thymidylate synthase: 110900389, 110929462.
(5) dTMP => dTDP. ATP + dTMP <=> ADP + dTDP (R02094, EC 2.7.4.9). Catalysed by dTMP kinase: 110904106, 110940684.
(6) dTDP <=> dTTP. ATP + dTDP <=> ADP + dTTP (R02093, EC 2.7.4.6). Catalysed by nucleoside-diphosphate kinase: 110873594, 110890832, 110915759, 110930566.

Pyrimidine ribonucleotide biosynthesis, UMP => UDP/UTP,CDP/CTP (module M00052, complete in this genome)
(1) UMP <=> UDP. ATP + UMP <=> ADP + UDP (R00158, EC 2.7.4.14, 2.7.4.22). Catalysed by uridylate kinase: 110885925; UMP-CMP kinase: 110890827, 110894421, 110905050, 110915062, 110935517.
(2) UDP <=> UTP. ATP + UDP <=> ADP + UTP (R00156, EC 2.7.4.6). Catalysed by nucleoside-diphosphate kinase: 110873594, 110890832, 110915759, 110930566.
(3) UTP => CTP. ATP + UTP + Ammonia <=> ADP + Orthophosphate + CTP (R00571, EC 6.3.4.2). Catalysed by CTP synthase: 110883853, 110908802, 110940232, 110942232. Alternatively: ATP + UTP + L-Glutamine + H2O <=> ADP + Orthophosphate + CTP + L-Glutamate (R00573, EC 6.3.4.2). Catalysed by CTP synthase: 110883853, 110908802, 110940232, 110942232.
(4) CTP <=> CDP. ATP + CDP <=> ADP + CTP (R00570, EC 2.7.4.6). Catalysed by nucleoside-diphosphate kinase: 110873594, 110890832, 110915759, 110930566.

Deoxyribonucleotide biosynthesis, ADP/GDP/CDP/UDP => dATP/dGTP/dCTP/dUTP (module M00053, complete in this genome)
(1) ADP => dADP. dADP + Thioredoxin disulfide + H2O <=> Thioredoxin + ADP (R02017, EC 1.17.4.1). Catalysed by ribonucleoside-diphosphate reductase subunit M1: 110878239, 110912757; ribonucleoside-diphosphate reductase subunit M2: 110894096, 110904092, 110911212.
(2) dADP => dATP. ATP + dADP <=> ADP + dATP (R01137, EC 2.7.4.6). Catalysed by nucleoside-diphosphate kinase: 110873594, 110890832, 110915759, 110930566.
(3) New starting compound: GDP => dGDP. dGDP + Thioredoxin disulfide + H2O <=> GDP + Thioredoxin (R02019, EC 1.17.4.1). Catalysed by ribonucleoside-diphosphate reductase subunit M1: 110878239, 110912757; ribonucleoside-diphosphate reductase subunit M2: 110894096, 110904092, 110911212.
(4) dGDP => dGTP. ATP + dGDP <=> ADP + dGTP (R01857, EC 2.7.4.6). Catalysed by nucleoside-diphosphate kinase: 110873594, 110890832, 110915759, 110930566.
(5) New starting compound: CDP => dCDP. dCDP + Thioredoxin disulfide + H2O <=> Thioredoxin + CDP (R02024, EC 1.17.4.1). Catalysed by ribonucleoside-diphosphate reductase subunit M1: 110878239, 110912757; ribonucleoside-diphosphate reductase subunit M2: 110894096, 110904092, 110911212.
(6) dCDP <=> dCTP. ATP + dCDP <=> ADP + dCTP (R02326, EC 2.7.4.6). Catalysed by nucleoside-diphosphate kinase: 110873594, 110890832, 110915759, 110930566.
(7) New starting compound: UDP => dUDP. Reaction R02018 (110878239, 110912757, 110894096, 110904092, 110911212), as in step 1 of module M00938.
(8) dUDP <=> dUTP. Reaction R02331 (110873594, 110890832, 110915759, 110930566), as in step 2 of module M00938.

Further reactions
* L-Glutamine => Carbamoyl phosphate. 2 ATP + L-Glutamine + HCO3- + H2O <=> 2 ADP + Orthophosphate + L-Glutamate + Carbamoyl phosphate (R00575, EC 6.3.5.5). Catalysed by carbamoyl-phosphate synthase large subunit: 110878064, 110912787; carbamoyl-phosphate synthase small subunit: 110915200, 110939866.
* Carbamoyl phosphate => N-Carbamoyl-L-aspartate. Carbamoyl phosphate + L-Aspartate <=> Orthophosphate + N-Carbamoyl-L-aspartate (R01397, EC 2.1.3.2). Catalysed by aspartate carbamoyltransferase catalytic subunit: 110873604, 110910785.
* N-Carbamoyl-L-aspartate <=> (S)-Dihydroorotate. (S)-Dihydroorotate + H2O <=> N-Carbamoyl-L-aspartate (R01993, EC 3.5.2.3). Catalysed by dihydroorotase: 110910166.
* (S)-Dihydroorotate <=> Orotate. (S)-Dihydroorotate + Quinone <=> Orotate + Hydroquinone (R01868, EC 1.3.5.2). Catalysed by dihydroorotate dehydrogenase: 110875173, 110875202.
* Orotate + 5-Phospho-alpha-D-ribose 1-diphosphate <=> Orotidine 5'-phosphate. Orotidine 5'-phosphate + Diphosphate <=> Orotate + 5-Phospho-alpha-D-ribose 1-diphosphate (R01870, EC 2.4.2.10). Catalysed by uridine monophosphate synthetase: 110866558, 110898848.
* Orotidine 5'-phosphate => UMP. Orotidine 5'-phosphate <=> UMP + CO2 (R00965, EC 4.1.1.23). Catalysed by uridine monophosphate synthetase: 110866558, 110898848.
* Uracil => UMP. UMP + Diphosphate <=> Uracil + 5-Phospho-alpha-D-ribose 1-diphosphate (R00966, EC 2.4.2.9). Catalysed by uracil phosphoribosyltransferase: 110865387, 110937918.
* UMP => Uridine. UMP + H2O <=> Uridine + Orthophosphate (R00963, EC 3.1.3.5). Catalysed by 5'/3'-nucleotidase: 110886473, 110892489, 110916409, 110916758, 110936719.
* Uridine => UMP. ATP + Uridine <=> ADP + UMP (R00964, EC 2.7.1.48). Catalysed by uridine kinase: 110868589, 110872149, 110898991, 110904081, 110911297, 110921512, 110929987, 110936680, 110942156.
* Uracil <=> Pseudouridine 5'-phosphate. Uracil + D-Ribose 5-phosphate <=> Pseudouridine 5'-phosphate + H2O (R01055, EC 4.2.1.70). Catalysed by pseudouridylate synthase: 110865845.
* Uridine => UMP. UTP + Uridine <=> UDP + UMP (R00967). Catalysed by uridine kinase: 110868589, 110872149, 110898991, 110904081, 110911297, 110921512, 110929987, 110936680, 110942156.
* Uridine => UMP. GTP + Uridine <=> GDP + UMP (R00968, EC 2.7.1.48). Catalysed by uridine kinase: 110868589, 110872149, 110898991, 110904081, 110911297, 110921512, 110929987, 110936680, 110942156.
* Uridine => UMP. ITP + Uridine <=> IDP + UMP (R00970). Catalysed by uridine kinase: 110868589, 110872149, 110898991, 110904081, 110911297, 110921512, 110929987, 110936680, 110942156.
* Uridine => Uracil. Uridine + H2O <=> Uracil + D-Ribose (R01080, EC 3.2.2.3). Catalysed by uridine nucleosidase: 110865605, 110885051, 110891366, 110940022.
* Uridine => UMP. dGTP + Uridine <=> dGDP + UMP (R01880). Catalysed by uridine kinase: 110868589, 110872149, 110898991, 110904081, 110911297, 110921512, 110929987, 110936680, 110942156.
* Uridine => UMP. dTTP + Uridine <=> dTDP + UMP (R02097). Catalysed by uridine kinase: 110868589, 110872149, 110898991, 110904081, 110911297, 110921512, 110929987, 110936680, 110942156.
* Uridine => UMP. dCTP + Uridine <=> dCDP + UMP (R02327). Catalysed by uridine kinase: 110868589, 110872149, 110898991, 110904081, 110911297, 110921512, 110929987, 110936680, 110942156.
* Uridine => UMP. dUTP + Uridine <=> dUDP + UMP (R02332). Catalysed by uridine kinase: 110868589, 110872149, 110898991, 110904081, 110911297, 110921512, 110929987, 110936680, 110942156.
* UDP => UMP. UDP + H2O <=> UMP + Orthophosphate (R00155, EC 3.6.1.5). Catalysed by apyrase: 110895797, 110921995; apyrase: 110898129, 110899354, 110926311, 110926323, 110939986.
* dUMP => dUDP. ATP + dUMP <=> ADP + dUDP (R02098, EC 2.7.4.9). Catalysed by dTMP kinase: 110904106, 110940684.
* dUMP => Deoxyuridine. dUMP + H2O <=> Deoxyuridine + Orthophosphate (R02102, EC 3.1.3.5, 3.1.3.89). Catalysed by 5'/3'-nucleotidase: 110886473, 110892489, 110916409, 110916758, 110936719; 5'-deoxynucleotidase: 110872137, 110886115, 110894556.
* Deoxyuridine => dUMP. ATP + Deoxyuridine <=> ADP + dUMP (R02099, EC 2.7.1.21). Catalysed by thymidine kinase: 110871629, 110889620, 110938117.
* dTMP => Thymidine. dTMP + H2O <=> Thymidine + Orthophosphate (R01569, EC 3.1.3.5, 3.1.3.89). Catalysed by 5'/3'-nucleotidase: 110886473, 110892489, 110916409, 110916758, 110936719; 5'-deoxynucleotidase: 110872137, 110886115, 110894556.
* Thymidine => dTMP. ATP + Thymidine <=> ADP + dTMP (R01567, EC 2.7.1.21). Catalysed by thymidine kinase: 110871629, 110889620, 110938117.
* dTDP => dTMP. dTDP + H2O <=> dTMP + Orthophosphate (R02092, EC 3.6.1.5). Catalysed by apyrase: 110895797, 110921995; apyrase: 110898129, 110899354, 110926311, 110926323, 110939986.
* dTTP => dTDP. dTTP + H2O <=> dTDP + Orthophosphate (R02095, EC 3.6.1.5). Catalysed by apyrase: 110895797, 110921995; apyrase: 110898129, 110899354, 110926311, 110926323, 110939986.
* dTTP => dTMP. dTTP + H2O <=> dTMP + Diphosphate (R11323, EC 3.6.1.9). Catalysed by ectonucleotide pyrophosphatase/phosphodiesterase family member 1/3: 110928463.
* UTP => UDP. UTP + H2O <=> UDP + Orthophosphate (R00159, EC 3.6.1.5). Catalysed by apyrase: 110895797, 110921995; apyrase: 110898129, 110899354, 110926311, 110926323, 110939986.
* UTP => UMP. UTP + H2O <=> UMP + Diphosphate (R00662, EC 3.6.1.9). Catalysed by ectonucleotide pyrophosphatase/phosphodiesterase family member 1/3: 110928463.
* CTP => CMP. CTP + H2O <=> CMP + Diphosphate (R00515, EC 3.6.1.9). Catalysed by ectonucleotide pyrophosphatase/phosphodiesterase family member 1/3: 110928463.
* Cytidine => CMP. ATP + Cytidine <=> ADP + CMP (R00513, EC 2.7.1.48). Catalysed by uridine kinase: 110868589, 110872149, 110898991, 110904081, 110911297, 110921512, 110929987, 110936680, 110942156.
* CMP => Cytidine. CMP + H2O <=> Cytidine + Orthophosphate (R00511, EC 3.1.3.5, 3.1.3.91). Catalysed by 5'/3'-nucleotidase: 110886473, 110892489, 110916409, 110916758, 110936719; 7-methylguanosine nucleotidase: 110872337, 110922687.
* Cytidine => CMP. UTP + Cytidine <=> UDP + CMP (R00516). Catalysed by uridine kinase: 110868589, 110872149, 110898991, 110904081, 110911297, 110921512, 110929987, 110936680, 110942156.
* CMP <=> CDP. ATP + CMP <=> ADP + CDP (R00512, EC 2.7.4.14). Catalysed by UMP-CMP kinase: 110890827, 110894421, 110905050, 110915062, 110935517.
* CDP => CMP. CDP + H2O <=> CMP + Orthophosphate (R00514, EC 3.6.1.5). Catalysed by apyrase: 110895797, 110921995; apyrase: 110898129, 110899354, 110926311, 110926323, 110939986.
* dCTP => dCMP. dCTP + H2O <=> dCMP + Diphosphate (R01668, EC 3.6.1.12). Catalysed by dCTP diphosphatase: 110867777, 110870449, 110908631, 110941891.
* dCMP => dUMP. dCMP + H2O <=> dUMP + Ammonia (R01663, EC 3.5.4.12). Catalysed by dCMP deaminase: 110899024.
* dCMP => Deoxycytidine. dCMP + H2O <=> Deoxycytidine + Orthophosphate (R01664, EC 3.1.3.5, 3.1.3.89). Catalysed by 5'/3'-nucleotidase: 110886473, 110892489, 110916409, 110916758, 110936719; 5'-deoxynucleotidase: 110872137, 110886115, 110894556.
* dCMP <=> dCDP. ATP + dCMP <=> ADP + dCDP (R01665, EC 2.7.4.14). Catalysed by UMP-CMP kinase: 110890827, 110894421, 110905050, 110915062, 110935517.
* 2'-Deoxy-5-hydroxymethylcytidine-5'-diphosphate => 2'-Deoxy-5-hydroxymethylcytidine-5'-triphosphate. 2'-Deoxy-5-hydroxymethylcytidine-5'-diphosphate + ATP <=> 2'-Deoxy-5-hydroxymethylcytidine-5'-triphosphate + ADP (R00139, EC 2.7.4.6). Catalysed by nucleoside-diphosphate kinase: 110873594, 110890832, 110915759, 110930566.
* Deoxycytidine => Deoxyuridine. Deoxycytidine + H2O <=> Deoxyuridine + Ammonia (R02485, EC 3.5.4.5). Catalysed by cytidine deaminase: 110886957, 110928499.
* Cytidine => CMP. GTP + Cytidine <=> GDP + CMP (R00517, EC 2.7.1.48). Catalysed by uridine kinase: 110868589, 110872149, 110898991, 110904081, 110911297, 110921512, 110929987, 110936680, 110942156.
* Cytidine => CMP. dATP + Cytidine <=> dADP + CMP (R01548). Catalysed by uridine kinase: 110868589, 110872149, 110898991, 110904081, 110911297, 110921512, 110929987, 110936680, 110942156.
* Cytidine => Uridine. Cytidine + H2O <=> Uridine + Ammonia (R01878, EC 3.5.4.5). Catalysed by cytidine deaminase: 110886957, 110928499.
* Cytidine => CMP. dGTP + Cytidine <=> dGDP + CMP (R02091). Catalysed by uridine kinase: 110868589, 110872149, 110898991, 110904081, 110911297, 110921512, 110929987, 110936680, 110942156.
* Cytidine => CMP. dCTP + Cytidine <=> dCDP + CMP (R02371). Catalysed by uridine kinase: 110868589, 110872149, 110898991, 110904081, 110911297, 110921512, 110929987, 110936680, 110942156.
* Cytidine => CMP. dUTP + Cytidine <=> dUDP + CMP (R02372). Catalysed by uridine kinase: 110868589, 110872149, 110898991, 110904081, 110911297, 110921512, 110929987, 110936680, 110942156.
* CTP => CDP. CTP + H2O <=> CDP + Orthophosphate (R00569, EC 3.6.1.5). Catalysed by apyrase: 110895797, 110921995; apyrase: 110898129, 110899354, 110926311, 110926323, 110939986.
* P1,P4-Bis(5'-uridyl) tetraphosphate => UTP. P1,P4-Bis(5'-uridyl) tetraphosphate + H2O <=> UTP + UMP (R00969, EC 3.6.1.17). Catalysed by bis(5'-nucleosidyl)-tetraphosphatase: 110915252.
* 3'-UMP => Uridine. 3'-UMP + H2O <=> Uridine + Orthophosphate (R01877, EC 3.1.3.6). Catalysed by 5'/3'-nucleotidase: 110886473, 110892489, 110916409, 110916758, 110936719.
* 3'-CMP => Cytidine. 3'-CMP + H2O <=> Cytidine + Orthophosphate (R02370, EC 3.1.3.6). Catalysed by 5'/3'-nucleotidase: 110886473, 110892489, 110916409, 110916758, 110936719.

Compounds on the reference map, across all species
UDP; DNA; RNA; CMP; CTP; L-Glutamine; UTP; Urea; beta-Alanine; UMP; Uracil; CDP; 5-Phospho-alpha-D-ribose 1-diphosphate; Carbamoyl phosphate; Thymine; Thymidine; 3-Oxopropanoate; dCMP; Orotate; Uridine; (S)-Dihydroorotate; dTDP; dTMP; dUMP; Cytosine; Malonate; 5,6-Dihydrouracil; N-Carbamoyl-L-aspartate; dCTP; dTTP; dUTP; Cytidine; Deoxyuridine; 2-Deoxy-D-ribose 1-phosphate; dCDP; Barbiturate; Deoxycytidine; 3',5'-Cyclic CMP; 3-Hydroxypropanoate; Orotidine 5'-phosphate; Pseudouridine 5'-phosphate; (R)-3-Amino-2-methylpropanoate; dUDP; 3'-UMP; Carbamate; Pseudouridine; Methylmalonate; 2',3'-Cyclic CMP; 2',3'-Cyclic UMP; 5-Methylcytosine; 3-Ureidopropionate; 5-Hydroxymethyldeoxycytidylate; 5-Methylbarbiturate; 3'-CMP; P1,P4-Bis(5'-uridyl) tetraphosphate; 2'-Deoxy-5-hydroxymethylcytidine-5'-diphosphate; 2'-Deoxy-5-hydroxymethylcytidine-5'-triphosphate; 3-Oxo-3-ureidopropanoate; (Z)-3-Ureidoacrylate peracid; (Z)-3-Peroxyaminoacrylate; Aminoacrylate; Ureidoacrylate; 3-Oxo-3-ureidoisobutyrate; (R)-5,6-Dihydrothymine; (R)-3-Ureidoisobutyrate; 3',5'-Cyclic UMP

Modules complete in this genome
* Pyrimidine degradation, uracil => beta-alanine, thymine => 3-aminoisobutanoate (M00046)
* Pyrimidine ribonucleotide biosynthesis, UMP => UDP/UTP,CDP/CTP (M00052)
* Deoxyribonucleotide biosynthesis, ADP/GDP/CDP/UDP => dATP/dGTP/dCTP/dUTP (M00053)
* Pyrimidine deoxyribonucleotide biosynthesis, UDP => dTTP (M00938)

Related pathways
* Pentose phosphate pathway; Arginine biosynthesis; Alanine, aspartate and glutamate metabolism; Valine, leucine and isoleucine degradation; beta-Alanine metabolism
